Organism: Lonicera japonica
Source: MapMan bin assignment (PLAZA 5.0)

Genes assigned to this bin (2):
- Lj2A1229G102
- Lju470C11G7

MapMan bin: Protein biosynthesis > organelle machinery > mitochondrial ribosome > large ribosomal subunit proteome > component mtRPL2-C-terminal
Identifier: 17.7.1.1.3
Parent bin: Protein biosynthesis > organelle machinery > mitochondrial ribosome > large ribosomal subunit proteome
